# Streptococcus parasuis NX1

Carbohydrate-active enzymes of this genome, by CAZy family (locus or protein name [GenBank protein]).
Taxonomy ID: 1501662
Lineage: cellular organisms; Bacteria; Bacillati; Bacillota; Bacilli; Lactobacillales; Streptococcaceae; Streptococcus
Glycoside Hydrolases (GH) in 22 proteins; GlycosylTransferases (GT) in 21 proteins; Carbohydrate Esterases (CE) in 2 proteins; Carbohydrate-Binding Modules (CBM) in 11 proteins

GH1 (4): ACA346_01990 [XPH43783.1]; ACA346_02015 [XPH43787.1]; ACA346_02000 [XPH43785.1]; ACA346_09400 (LacG) [XPH43234.1]
GH13 (4): ACA346_05280 [XPH44376.1]; ACA346_07195 [XPH42853.1]; ACA346_09270 (TreC) [XPH43214.1]; ACA346_07200 (GtfA) [XPH42854.1]
GH13+CBM26+CBM26+CBM26 (1): ACA346_05585 [XPH42567.1]
GH23 (1): ACA346_05590 [XPH42568.1]
GH25 (1): ACA346_02970 [XPH43962.1]
GH32 (2): ACA346_07805 [XPH42958.1]; ACA346_02080 [XPH43800.1]
GH36 (2): ACA346_10065 [XPH43342.1]; ACA346_07220 [XPH44472.1]
GH53+CBM61 (1): ACA346_09380 [XPH43232.1]
GH73 (1): ACA346_04870 [XPH44299.1]
GH77 (2): ACA346_01445 (MalQ) [XPH43703.1]; ACA346_10625 (MalQ) [XPH43425.1]
GT2 (6): ACA346_04895 [XPH44304.1]; ACA346_05425 [XPH44397.1]; ACA346_04910 [XPH44307.1]; ACA346_04880 [XPH44301.1]; ACA346_08740 [XPH44487.1]; ACA346_07470 [XPH42899.1]
GT4 (4): ACA346_03160 [XPH43993.1]; ACA346_04875 (Cps2T) [XPH44300.1]; ACA346_03155 [XPH43992.1]; ACA346_07480 (Cps2T) [XPH42901.1]
GT5 (1): ACA346_05470 (GlgA) [XPH42552.1]
GT8 (1): ACA346_06605 [XPH42748.1]
GT28 (1): ACA346_08310 [XPH43052.1]
GT35 (1): ACA346_01450 (GlgP) [XPH43704.1]
GT51 (3): ACA346_00900 (Pbp2A) [XPH43611.1]; ACA346_09855 (Pbp1B) [XPH43306.1]; ACA346_01535 (Pbp1A) [XPH43717.1]
GT119 (2): ACA346_02985 (FtsW) [XPH43965.1]; ACA346_03710 [XPH44092.1]
GT122 (1): ACA346_07465 [XPH42898.1]
GTnc (1): ACA346_07450 [XPH42895.1]
CE4 (1): ACA346_08120 [XPH43016.1]
CE9 (1): ACA346_02115 (NagA) [XPH44420.1]
CBM41+CBM41+GH13+CBM41+CBM41+CBM48+GH13 (1): ACA346_00575 [XPH43557.1]
CBM48+GH13 (1): ACA346_05475 (GlgB) [XPH42553.1]
CBM50 (4): ACA346_09325 [XPH43224.1]; ACA346_03580 [XPH44071.1]; ACA346_10780 [XPH44511.1]; ACA346_09280 [XPH43216.1]
CBM68+CBM48+GH13 (1): ACA346_10655 (PulA) [XPH43431.1]